CMP-3-deoxy-D-manno-octulosonate biosynthesis in Spirosoma montaniterrae

Class: Nucleotide-sugar biosynthesis. Proteins placed by automatic annotation (unreviewed entries).

Sub-pathway: CMP-3-deoxy-D-manno-octulosonate from 3-deoxy-D-manno-octulosonate and CTP
Step 1 of 1: 3-deoxy-manno-octulosonate cytidylyltransferase (EC 2.7.7.38). Genes: kdsB (AWR27_24415, A0A1P9X3F2)
  3-deoxy-alpha-D-manno-oct-2-ulosonate + CTP = CMP-3-deoxy-beta-D-manno-octulosonate + diphosphate [RHEA:23448]
